Organism: Lacrimispora xylanisolvens. Proteins placed by automatic annotation (unreviewed entries).

Sub-pathway: allantoate from (S)-allantoin
Step 1 of 1: allantoinase (EC 3.5.2.5). Genes: allB (BXY41_101548, A0A2S6HZ98)
  (S)-allantoin + H2O = allantoate + H(+) [RHEA:17029]

Pathway: (S)-allantoin degradation (nitrogen metabolism) in Lacrimispora xylanisolvens.
